Target: Pmvk
Organism: Mus musculus (translated from human by orthology)
Identifier: Q9D1G2
Protein name: Phosphomevalonate kinase

Regulation collected from pathway and interaction resources:
1. Srebf2 (Sterol regulatory element-binding protein 2) induces transcription of Pmvk [TFactS; PMID 17300749]
2. Tp73 (Tumor protein p73) regulates transcription of Pmvk [HTRIdb; PMID 21245298]
3. Trim28 (Transcription intermediary factor 1-beta) regulates transcription of Pmvk [PAZAR; PMID 17542650]